AA4G00243 targets
Aethionema arabicum, PlantRegMap

Method: promoter motif matches that lie in conserved elements or pass the FunTFBS conservation filter

Targets with a functional binding site (FunTFBS) (603):
AA1455G00003, AA61G00498, AA21G00295, AA17G00026, AA32G01182, AA31G00429, AA65G00285, AA1029G00003, AA53G01231, AA4G00097, AA39G00657, AA112G00007, AA10G00047, AA80G00004, AA32G00617, AA30G00071, AA3G00136, AA53G00223, AA26G00769, AA9G00106, AA53G00059, AA15G00245, AA53G00827, AA11G00042, AA37G00171,
AA30G00020, AA53G00363, AA32G00628, AA131G00013, AA39G00633, AA26G00394, AA10G00005, AA47G00031, AA53G00729, AA31G00352, AA102G00059, AA54G00106, AA69G00047, AA54G00224, AA26G00104, AA31G00551, AA53G00739, AA30G00338, AA109G00019, AA53G00622, AA81G00016, AA29G00242, AA97G00025, AA53G00811, AA46G00189,
AA10G00305, AA10G00083, AA25G00052, AA32G00279, AA10G00147, AA53G00463, AA31G00792, AA3G00137, AA32G00761, AA40G00652, AA61G00658, AA44G00327, AA26G00094, AA32G00119, AA81G00031, AA6G00304, AA32G00252, AA31G00171, AA32G00390, AA32G00456, AA693G00002, AA18G00056, AA131G00008, AA222G00002, AA253G00003,
AA8G00266, AA32G01181, AA53G00062, AA44G00136, AA321G00001, AA53G01106, AA54G00342, AA123G00016, AA53G01235, AA53G01093, AA60G00248, AA33G00137, AA60G00203, AA119G00014, AA30G00185, AA53G00068, AA60G00185, AA15G00142, AA40G00190, AA11G00050, AA18G00199, AA2G00212, AA39G00714, AA7G00131, AA29G00108,
AA53G00900, AA53G00001, AA93G00232, AA9G00064, AA52G00011, AA44G00349, AA102G00298, AA145G00005, AA61G00034, AA87G00192, AA30G00118, AA25G00147, AA31G00658, AA38G00039, AA61G00089, AA26G00560, AA10G00153, AA44G00350, AA3G00017, AA3G00169, AA32G00446, AA29G00099, AA44G00337, AA53G00069, AA60G00254,
AA658G00001, AA89G00007, AA32G00785, AA26G00318, AA32G00655, AA3G00202, AA61G00668, AA32G00763, AA198G00018, AA8G00093, AA53G00362, AA44G00295, AA4G00280, AA6G00165, AA54G00355, AA40G00617, AA399G00002, AA102G00088, AA53G00847, AA57G00047, AA26G00174, AA65G00152, AA19G00274, AA21G00032, AA26G00609,
AA7G00144, AA370G00002, AA8G00289, AA21G00347, AA20G00121, AA33G00285, AA32G00512, AA57G00219, AA10G00291, AA29G00135, AA32G00750, AA15G00246, AA40G00216, AA65G00253, AA31G00603, AA52G00010, AA53G01030, AA18G00187, AA181G00001, AA102G00099, AA8G00208, AA89G00005, AA53G00347, AA5G00058, AA53G00061,
AA26G00774, AA8G00192, AA30G00072, AA19G00272, AA40G00624, AA312G00001, AA40G00486, AA10G00129, AA49G00051, AA33G00058, AA248G00002, AA39G00032, AA19G00317, AA26G00584, AA19G00054, AA38G00092, AA93G00256, AA19G00489, AA118G00043, AA46G00122, AA26G00080, AA53G00406, AA946G00002, AA32G00358, AA53G00877,
AA89G00002, AA113G00013, AA65G00156, AA10G00473, AA39G00368, AA228G00001, AA63G00029, AA39G00326, AA44G00388, AA15G00240, AA32G01017, AA32G01015, AA468G00004, AA32G00257, AA90G00044, AA53G00613, AA57G00111, AA61G00609, AA61G00154, AA53G00876, AA44G00439, AA102G00051, AA44G00435, AA60G00050, AA31G00694,
AA21G00297, AA46G00207, AA68G00025, AA57G00248, AA163G00012, AA53G00728, AA108G00011, AA26G00337, AA29G00114, AA15G00247, AA30G00076, AA121G00007, AA44G00377, AA40G00270, AA204G00002, AA102G00028, AA20G00124, AA5G00114, AA56G00034, AA32G00762, AA31G00860, AA8G00090, AA53G00240, AA93G00168, AA8G00154,
AA68G00048, AA31G00510, AA3G00159, AA32G00485, AA85G00013, AA93G00174, AA99G00009, AA65G00295, AA96G00093, AA31G00789, AA23G00092, AA31G00796, AA26G00761, AA32G00221, AA53G00060, AA53G00863, AA32G00916, AA31G00485, AA55G00047, AA9G00010, AA32G00936, AA57G00026, AA60G00193, AA93G00163, AA8G00257,
AA60G00062, AA40G00292, AA15G00241, AA38G00096, AA20G00122, AA18G00146, AA61G00155, AA46G00166, AA53G00405, AA4G00241, AA29G00092, AA26G00647, AA30G00077, AA25G00086, AA29G00093, AA26G00139, AA33G00224, AA44G00489, AA12G00206, AA21G00464, AA273G00001, AA30G00192, AA32G00099, AA54G00094, AA7G00149,
AA49G00010, AA38G00048, AA65G00142, AA168G00019, AA37G00105, AA15G00239, AA29G00086, AA44G00732, AA29G00165, AA40G00552, AA15G00131, AA11G00052, AA57G00244, AA26G00718, AA33G00076, AA32G00760, AA96G00010, AA40G00044, AA3G00076, AA61G00522, AA46G00067, AA32G00526, AA2G00066, AA132G00007, AA44G00411,
AA44G00162, AA74G00009, AA10G00208, AA4G00150, AA53G00418, AA38G00095, AA14G00073, AA2G00215, AA60G00239, AA61G00379, AA53G00065, AA39G00159, AA21G00246, AA32G00550, AA32G01087, AA10G00092, AA92G00007, AA87G00051, AA100G00006, AA53G01390, AA20G00127, AA24G00026, AA32G00938, AA44G00578, AA3G00317,
AA6G00143, AA26G00438, AA53G00064, AA8G00137, AA4G00169, AA61G00490, AA38G00075, AA30G00319, AA29G00164, AA12G00149, AA39G00816, AA21G00165, AA53G00066, AA33G00226, AA10G00167, AA9G00195, AA32G01230, AA31G00061, AA79G00028, AA252G00004, AA5G00192, AA39G00379, AA20G00123, AA40G00618, AA111G00011,
AA57G00251, AA26G00503, AA53G00290, AA23G00082, AA10G00328, AA23G00093, AA61G00390, AA31G00622, AA32G00836, AA16G00085, AA22G00076, AA33G00131, AA19G00068, AA2G00103, AA57G00315, AA40G00586, AA7G00079, AA87G00229, AA53G00865, AA16G00133, AA119G00011, AA60G00082, AA36G00015, AA32G00253, AA10G00016,
AA31G00163, AA31G00239, AA18G00240, AA53G00871, AA326G00002, AA19G00223, AA57G00048, AA26G00605, AA30G00295, AA39G00634, AA32G00326, AA39G00588, AA67G00035, AA10G00440, AA13G00019, AA3G00234, AA166G00013, AA33G00038, AA57G00469, AA93G00150, AA53G00417, AA33G00301, AA29G00245, AA69G00033, AA198G00004,
AA19G00471, AA73G00017, AA53G00067, AA44G00390, AA198G00024, AA54G00103, AA8G00064, AA53G00684, AA26G00644, AA35G00032, AA79G00026, AA39G00669, AA87G00043, AA54G00186, AA10G00138, AA39G00072, AA40G00551, AA8G00011, AA4G00263, AA61G00689, AA8G00216, AA54G00187, AA55G00006, AA32G00833, AA6G00321,
AA347G00008, AA30G00028, AA1035G00001, AA57G00250, AA33G00053, AA8G00327, AA81G00062, AA54G00195, AA87G00124, AA4G00319, AA4G00284, AA57G00090, AA198G00003, AA44G00201, AA29G00204, AA4G00156, AA57G00152, AA21G00290, AA60G00196, AA27G00036, AA10G00470, AA60G00051, AA44G00389, AA53G00063, AA31G00473,
AA8G00112, AA53G00630, AA32G01012, AA53G00348, AA15G00243, AA123G00049, AA96G00032, AA57G00025, AA54G00141, AA61G00198, AA54G00140, AA187G00002, AA30G00175, AA19G00483, AA4G00275, AA21G00554, AA40G00668, AA15G00242, AA67G00007, AA61G00385, AA32G00575, AA44G00628, AA11G00021, AA53G00005, AA61G00263,
AA20G00125, AA52G00056, AA21G00225, AA10G00275, AA32G00284, AA8G00280, AA12G00075, AA93G00096, AA53G00407, AA32G00428, AA32G00929, AA18G00195, AA40G00271, AA32G00561, AA32G00256, AA105G00003, AA29G00216, AA33G00034, AA30G00004, AA10G00339, AA19G00347, AA39G00624, AA44G00718, AA96G00031, AA32G01077,
AA61G00227, AA40G00475, AA26G00172, AA40G00359, AA33G00136, AA26G00585, AA44G00328, AA44G00719, AA81G00060, AA10G00484, AA56G00050, AA2G00092, AA60G00202, AA31G00846, AA53G01280, AA29G00258, AA31G00581, AA26G00725, AA39G00536, AA26G00771, AA39G00367, AA83G00008, AA65G00260, AA53G00255, AA21G00164,
AA26G00604, AA32G00187, AA39G00603, AA123G00066, AA4G00265, AA102G00185, AA29G00111, AA44G00231, AA93G00149, AA61G00610, AA31G00254, AA40G00262, AA13G00055, AA39G00554, AA31G00231, AA57G00243, AA87G00312, AA53G00216, AA3G00085, AA44G00307, AA25G00146, AA93G00231, AA21G00465, AA15G00182, AA44G00477,
AA46G00219, AA1G00146, AA2G00150, AA19G00033, AA53G01279, AA8G00150, AA85G00012, AA61G00123, AA19G00254, AA32G01021, AA53G01261, AA27G00005, AA120G00013, AA31G00608, AA35G00076, AA40G00166, AA29G00042, AA12G00001, AA15G00099, AA87G00341, AA19G00116, AA56G00031, AA44G00200, AA15G00244, AA65G00371,
AA53G00874, AA11G00051, AA43G00042

Targets with a motif in a conserved element (1366):
AA101G00004, AA101G00010, AA102G00003, AA102G00004, AA102G00011, AA102G00023, AA102G00043, AA102G00046, AA102G00056, AA102G00062, AA102G00071, AA102G00119, AA102G00138, AA102G00139, AA102G00223, AA102G00228, AA102G00274, AA102G00285, AA102G00333, AA1036G00004, AA1041G00002, AA105G00022, AA105G00036, AA105G00038, AA108G00002,
AA108G00005, AA109G00007, AA10G00018, AA10G00023, AA10G00078, AA10G00100, AA10G00105, AA10G00118, AA10G00119, AA10G00182, AA10G00211, AA10G00231, AA10G00232, AA10G00246, AA10G00253, AA10G00290, AA10G00293, AA10G00297, AA10G00313, AA10G00321, AA10G00337, AA10G00353, AA10G00359, AA10G00372, AA10G00380,
AA10G00402, AA10G00408, AA10G00432, AA10G00438, AA10G00439, AA10G00462, AA10G00464, AA10G00465, AA10G00482, AA10G00483, AA110G00001, AA110G00014, AA111G00002, AA112G00003, AA114G00009, AA118G00008, AA118G00055, AA118G00071, AA118G00074, AA119G00002, AA119G00007, AA11G00016, AA11G00031, AA11G00044, AA11G00077,
AA11G00091, AA11G00098, AA11G00146, AA11G00148, AA122G00003, AA123G00005, AA123G00026, AA123G00053, AA123G00055, AA123G00061, AA123G00070, AA123G00077, AA123G00083, AA123G00084, AA123G00098, AA123G00100, AA123G00106, AA123G00158, AA123G00173, AA124G00013, AA124G00017, AA128G00001, AA12G00011, AA12G00012, AA12G00013,
AA12G00031, AA12G00032, AA12G00057, AA12G00058, AA12G00063, AA12G00084, AA12G00102, AA12G00105, AA12G00162, AA12G00163, AA12G00169, AA12G00170, AA12G00173, AA12G00181, AA12G00186, AA131G00012, AA131G00021, AA131G00045, AA131G00050, AA131G00062, AA131G00066, AA136G00002, AA136G00010, AA13G00036, AA13G00038,
AA13G00039, AA13G00045, AA13G00073, AA13G00091, AA13G00124, AA13G00131, AA13G00132, AA13G00135, AA144G00007, AA14G00007, AA14G00010, AA14G00012, AA14G00018, AA14G00021, AA14G00027, AA14G00037, AA14G00067, AA14G00077, AA14G00090, AA14G00103, AA150G00002, AA151G00009, AA154G00012, AA154G00015, AA155G00005,
AA156G00001, AA157G00001, AA15G00022, AA15G00023, AA15G00028, AA15G00135, AA15G00173, AA15G00268, AA15G00278, AA15G00290, AA15G00309, AA15G00323, AA15G00324, AA168G00037, AA16G00004, AA16G00024, AA16G00030, AA16G00068, AA16G00084, AA170G00002, AA176G00005, AA178G00002, AA17G00058, AA17G00092, AA17G00097,
AA17G00098, AA17G00107, AA17G00126, AA182G00001, AA183G00005, AA184G00004, AA188G00002, AA188G00004, AA188G00006, AA18G00004, AA18G00010, AA18G00050, AA18G00064, AA18G00069, AA18G00075, AA18G00086, AA18G00122, AA18G00155, AA18G00160, AA18G00162, AA18G00184, AA18G00196, AA18G00214, AA18G00229, AA193G00006,
AA196G00001, AA198G00033, AA19G00077, AA19G00079, AA19G00093, AA19G00121, AA19G00131, AA19G00132, AA19G00149, AA19G00159, AA19G00164, AA19G00165, AA19G00213, AA19G00235, AA19G00236, AA19G00273, AA19G00275, AA19G00293, AA19G00313, AA19G00354, AA19G00362, AA19G00367, AA19G00371, AA19G00415, AA19G00422,
AA19G00467, AA19G00472, AA1G00015, AA1G00035, AA1G00039, AA1G00043, AA1G00061, AA1G00079, AA1G00085, AA1G00110, AA1G00111, AA1G00112, AA1G00113, AA1G00114, AA1G00136, AA1G00140, AA1G00142, AA207G00009, AA208G00004, AA20G00006, AA20G00013, AA20G00046, AA20G00072, AA20G00081, AA20G00105,
AA20G00106, AA20G00130, AA20G00134, AA216G00006, AA21G00028, AA21G00029, AA21G00042, AA21G00064, AA21G00100, AA21G00111, AA21G00112, AA21G00146, AA21G00154, AA21G00168, AA21G00183, AA21G00194, AA21G00222, AA21G00239, AA21G00243, AA21G00269, AA21G00280, AA21G00322, AA21G00325, AA21G00383, AA21G00407,
AA21G00417, AA21G00421, AA21G00444, AA21G00454, AA21G00461, AA21G00471, AA21G00475, AA21G00476, AA21G00478, AA21G00482, AA21G00483, AA21G00560, AA21G00562, AA21G00569, AA221G00008, AA228G00010, AA22G00003, AA22G00052, AA22G00112, AA235G00003, AA237G00001, AA23G00034, AA23G00056, AA23G00063, AA23G00066,
AA23G00103, AA246G00011, AA24G00009, AA24G00023, AA24G00028, AA24G00037, AA24G00040, AA253G00004, AA255G00002, AA255G00007, AA25G00004, AA25G00025, AA25G00035, AA25G00040, AA25G00042, AA25G00043, AA25G00045, AA25G00046, AA25G00055, AA25G00089, AA25G00092, AA25G00099, AA25G00108, AA25G00159, AA25G00162,
AA263G00008, AA26G00007, AA26G00015, AA26G00040, AA26G00052, AA26G00057, AA26G00059, AA26G00072, AA26G00089, AA26G00090, AA26G00101, AA26G00122, AA26G00125, AA26G00128, AA26G00150, AA26G00159, AA26G00165, AA26G00166, AA26G00173, AA26G00181, AA26G00183, AA26G00213, AA26G00227, AA26G00229, AA26G00233,
AA26G00234, AA26G00236, AA26G00258, AA26G00370, AA26G00378, AA26G00386, AA26G00410, AA26G00413, AA26G00429, AA26G00449, AA26G00463, AA26G00472, AA26G00491, AA26G00492, AA26G00508, AA26G00509, AA26G00511, AA26G00517, AA26G00527, AA26G00535, AA26G00566, AA26G00571, AA26G00576, AA26G00593, AA26G00595,
AA26G00596, AA26G00612, AA26G00615, AA26G00618, AA26G00619, AA26G00656, AA26G00664, AA26G00666, AA26G00669, AA26G00675, AA26G00702, AA26G00707, AA26G00744, AA26G00763, AA26G00776, AA26G00780, AA26G00785, AA26G00788, AA26G00789, AA26G00805, AA26G00814, AA26G00820, AA26G00821, AA271G00008, AA27G00006,
AA27G00013, AA27G00017, AA27G00020, AA27G00028, AA27G00051, AA27G00059, AA27G00064, AA27G00180, AA27G00207, AA27G00208, AA283G00004, AA288G00002, AA28G00015, AA296G00005, AA299G00003, AA29G00006, AA29G00026, AA29G00028, AA29G00030, AA29G00039, AA29G00064, AA29G00076, AA29G00084, AA29G00100, AA29G00102,
AA29G00106, AA29G00119, AA29G00127, AA29G00139, AA29G00170, AA29G00195, AA29G00210, AA29G00220, AA29G00236, AA29G00281, AA29G00313, AA29G00318, AA29G00319, AA29G00333, AA29G00336, AA2G00035, AA2G00047, AA2G00074, AA2G00087, AA2G00095, AA2G00135, AA2G00146, AA2G00181, AA2G00187, AA2G00188,
AA2G00218, AA2G00219, AA2G00229, AA309G00004, AA30G00057, AA30G00115, AA30G00123, AA30G00128, AA30G00129, AA30G00130, AA30G00142, AA30G00146, AA30G00179, AA30G00187, AA30G00208, AA30G00269, AA30G00275, AA30G00276, AA30G00278, AA30G00285, AA30G00291, AA30G00293, AA30G00307, AA30G00309, AA30G00310,
AA30G00330, AA30G00365, AA314G00003, AA318G00007, AA31G00020, AA31G00034, AA31G00037, AA31G00041, AA31G00048, AA31G00056, AA31G00069, AA31G00072, AA31G00089, AA31G00095, AA31G00097, AA31G00098, AA31G00101, AA31G00106, AA31G00107, AA31G00130, AA31G00131, AA31G00164, AA31G00165, AA31G00167, AA31G00183,
AA31G00185, AA31G00198, AA31G00201, AA31G00212, AA31G00215, AA31G00216, AA31G00233, AA31G00255, AA31G00281, AA31G00282, AA31G00287, AA31G00302, AA31G00305, AA31G00308, AA31G00309, AA31G00338, AA31G00346, AA31G00351, AA31G00353, AA31G00354, AA31G00368, AA31G00371, AA31G00379, AA31G00389, AA31G00392,
AA31G00403, AA31G00407, AA31G00421, AA31G00422, AA31G00431, AA31G00436, AA31G00437, AA31G00456, AA31G00462, AA31G00463, AA31G00474, AA31G00506, AA31G00539, AA31G00554, AA31G00576, AA31G00611, AA31G00615, AA31G00627, AA31G00635, AA31G00645, AA31G00659, AA31G00663, AA31G00664, AA31G00730, AA31G00740,
AA31G00755, AA31G00756, AA31G00765, AA31G00801, AA31G00816, AA31G00823, AA31G00837, AA31G00853, AA31G00862, AA31G00864, AA31G00877, AA321G00003, AA326G00006, AA32G00008, AA32G00029, AA32G00062, AA32G00063, AA32G00064, AA32G00065, AA32G00066, AA32G00067, AA32G00068, AA32G00069, AA32G00070, AA32G00071,
AA32G00072, AA32G00076, AA32G00100, AA32G00101, AA32G00123, AA32G00129, AA32G00185, AA32G00214, AA32G00215, AA32G00236, AA32G00238, AA32G00239, AA32G00248, AA32G00262, AA32G00288, AA32G00305, AA32G00316, AA32G00341, AA32G00345, AA32G00373, AA32G00383, AA32G00401, AA32G00405, AA32G00414, AA32G00444,
AA32G00451, AA32G00458, AA32G00467, AA32G00471, AA32G00496, AA32G00519, AA32G00524, AA32G00530, AA32G00537, AA32G00540, AA32G00547, AA32G00551, AA32G00552, AA32G00570, AA32G00587, AA32G00594, AA32G00605, AA32G00609, AA32G00611, AA32G00622, AA32G00723, AA32G00814, AA32G00815, AA32G00816, AA32G00817,
AA32G00818, AA32G00819, AA32G00820, AA32G00821, AA32G00822, AA32G00823, AA32G00824, AA32G00825, AA32G00826, AA32G00827, AA32G00840, AA32G00855, AA32G00860, AA32G00904, AA32G00907, AA32G00942, AA32G00949, AA32G00959, AA32G00965, AA32G00991, AA32G01003, AA32G01004, AA32G01123, AA32G01128, AA32G01168,
AA32G01173, AA32G01185, AA32G01188, AA32G01232, AA332G00001, AA33G00013, AA33G00033, AA33G00081, AA33G00092, AA33G00104, AA33G00128, AA33G00130, AA33G00142, AA33G00223, AA33G00225, AA33G00244, AA33G00249, AA33G00250, AA33G00259, AA33G00267, AA33G00282, AA33G00311, AA33G00315, AA33G00324, AA34G00038,
AA34G00044, AA34G00047, AA354G00002, AA35G00005, AA35G00013, AA35G00015, AA35G00045, AA35G00048, AA35G00049, AA35G00060, AA35G00070, AA35G00071, AA36G00029, AA36G00063, AA37G00029, AA37G00044, AA37G00054, AA37G00055, AA37G00145, AA37G00172, AA37G00182, AA37G00193, AA37G00198, AA380G00001, AA385G00002,
AA38G00036, AA38G00037, AA38G00054, AA38G00059, AA38G00110, AA39G00049, AA39G00070, AA39G00102, AA39G00110, AA39G00124, AA39G00130, AA39G00147, AA39G00162, AA39G00174, AA39G00184, AA39G00189, AA39G00195, AA39G00198, AA39G00199, AA39G00221, AA39G00235, AA39G00253, AA39G00267, AA39G00269, AA39G00279,
AA39G00281, AA39G00283, AA39G00295, AA39G00325, AA39G00329, AA39G00341, AA39G00347, AA39G00350, AA39G00382, AA39G00416, AA39G00420, AA39G00435, AA39G00441, AA39G00454, AA39G00481, AA39G00503, AA39G00530, AA39G00549, AA39G00573, AA39G00574, AA39G00658, AA39G00666, AA39G00667, AA39G00695, AA39G00713,
AA39G00728, AA39G00769, AA39G00779, AA39G00787, AA39G00793, AA39G00795, AA3G00027, AA3G00039, AA3G00060, AA3G00103, AA3G00107, AA3G00118, AA3G00134, AA3G00138, AA3G00184, AA3G00243, AA3G00258, AA3G00259, AA3G00282, AA3G00284, AA3G00285, AA40G00029, AA40G00055, AA40G00085, AA40G00086,
AA40G00105, AA40G00126, AA40G00129, AA40G00174, AA40G00197, AA40G00200, AA40G00212, AA40G00218, AA40G00251, AA40G00257, AA40G00289, AA40G00328, AA40G00340, AA40G00341, AA40G00350, AA40G00366, AA40G00400, AA40G00414, AA40G00433, AA40G00434, AA40G00438, AA40G00468, AA40G00476, AA40G00477, AA40G00482,
AA40G00491, AA40G00494, AA40G00495, AA40G00502, AA40G00513, AA40G00517, AA40G00537, AA40G00568, AA40G00597, AA40G00638, AA40G00648, AA40G00659, AA40G00673, AA41G00003, AA41G00005, AA424G00005, AA428G00003, AA42G00004, AA42G00030, AA430G00001, AA43G00001, AA43G00002, AA43G00003, AA43G00039, AA43G00080,
AA43G00087, AA43G00088, AA43G00090, AA43G00123, AA44G00007, AA44G00025, AA44G00057, AA44G00137, AA44G00142, AA44G00143, AA44G00174, AA44G00175, AA44G00182, AA44G00188, AA44G00203, AA44G00223, AA44G00242, AA44G00263, AA44G00266, AA44G00267, AA44G00275, AA44G00288, AA44G00299, AA44G00326, AA44G00364,
AA44G00381, AA44G00382, AA44G00415, AA44G00418, AA44G00427, AA44G00428, AA44G00444, AA44G00451, AA44G00483, AA44G00538, AA44G00570, AA44G00589, AA44G00608, AA44G00668, AA44G00679, AA44G00691, AA44G00701, AA44G00727, AA451G00001, AA45G00033, AA464G00001, AA46G00014, AA46G00016, AA46G00020, AA46G00046,
AA46G00047, AA46G00051, AA46G00056, AA46G00058, AA46G00061, AA46G00091, AA46G00107, AA46G00117, AA46G00130, AA46G00145, AA46G00157, AA46G00195, AA46G00206, AA474G00001, AA474G00003, AA48G00010, AA48G00019, AA491G00001, AA4G00009, AA4G00038, AA4G00077, AA4G00078, AA4G00098, AA4G00118, AA4G00122,
AA4G00129, AA4G00135, AA4G00136, AA4G00143, AA4G00155, AA4G00157, AA4G00158, AA4G00160, AA4G00163, AA4G00166, AA4G00177, AA4G00181, AA4G00192, AA4G00196, AA4G00245, AA4G00247, AA4G00252, AA4G00255, AA4G00269, AA4G00288, AA4G00290, AA4G00296, AA4G00307, AA4G00309, AA4G00316,
AA4G00322, AA4G00338, AA50G00024, AA50G00030, AA50G00061, AA50G00062, AA529G00004, AA52G00007, AA52G00029, AA52G00054, AA52G00057, AA534G00001, AA53G00006, AA53G00203, AA53G00204, AA53G00208, AA53G00224, AA53G00235, AA53G00316, AA53G00317, AA53G00349, AA53G00360, AA53G00361, AA53G00412, AA53G00416,
AA53G00442, AA53G00447, AA53G00450, AA53G00451, AA53G00470, AA53G00503, AA53G00519, AA53G00520, AA53G00525, AA53G00560, AA53G00572, AA53G00605, AA53G00608, AA53G00615, AA53G00618, AA53G00623, AA53G00624, AA53G00625, AA53G00639, AA53G00656, AA53G00657, AA53G00658, AA53G00671, AA53G00678, AA53G00686,
AA53G00695, AA53G00704, AA53G00705, AA53G00732, AA53G00734, AA53G00735, AA53G00765, AA53G00775, AA53G00782, AA53G00783, AA53G00801, AA53G00819, AA53G00821, AA53G00828, AA53G00855, AA53G00857, AA53G00870, AA53G00873, AA53G00879, AA53G00898, AA53G00904, AA53G00924, AA53G00933, AA53G00941, AA53G01029,
AA53G01038, AA53G01050, AA53G01060, AA53G01063, AA53G01075, AA53G01076, AA53G01099, AA53G01108, AA53G01158, AA53G01173, AA53G01175, AA53G01178, AA53G01209, AA53G01255, AA53G01258, AA53G01299, AA53G01304, AA53G01323, AA53G01324, AA53G01327, AA53G01329, AA53G01330, AA53G01331, AA53G01335, AA53G01336,
AA53G01349, AA53G01361, AA53G01373, AA53G01378, AA53G01379, AA53G01381, AA53G01391, AA53G01395, AA53G01397, AA53G01403, AA53G01406, AA53G01423, AA54G00045, AA54G00051, AA54G00070, AA54G00071, AA54G00182, AA54G00194, AA54G00204, AA54G00256, AA54G00274, AA54G00300, AA54G00303, AA54G00339, AA54G00340,
AA54G00343, AA54G00353, AA54G00401, AA54G00406, AA54G00412, AA54G00417, AA54G00419, AA54G00422, AA55G00009, AA55G00035, AA55G00065, AA55G00067, AA56G00006, AA56G00037, AA56G00038, AA577G00001, AA57G00029, AA57G00037, AA57G00038, AA57G00052, AA57G00067, AA57G00101, AA57G00102, AA57G00129, AA57G00130,
AA57G00131, AA57G00178, AA57G00193, AA57G00195, AA57G00201, AA57G00284, AA57G00298, AA57G00308, AA57G00310, AA57G00351, AA57G00355, AA57G00356, AA57G00387, AA57G00395, AA57G00405, AA57G00432, AA57G00434, AA57G00452, AA586G00002, AA5G00039, AA5G00049, AA5G00051, AA5G00060, AA5G00078, AA5G00079,
AA5G00092, AA5G00093, AA5G00124, AA5G00156, AA5G00168, AA5G00183, AA5G00196, AA5G00219, AA5G00238, AA5G00239, AA5G00240, AA5G00243, AA5G00280, AA606G00002, AA607G00001, AA60G00022, AA60G00025, AA60G00026, AA60G00029, AA60G00043, AA60G00055, AA60G00060, AA60G00079, AA60G00117, AA60G00119,
AA60G00148, AA60G00155, AA60G00156, AA60G00174, AA60G00175, AA60G00177, AA60G00190, AA60G00194, AA60G00198, AA60G00208, AA60G00209, AA60G00230, AA60G00238, AA60G00287, AA60G00291, AA61G00045, AA61G00063, AA61G00066, AA61G00067, AA61G00085, AA61G00086, AA61G00108, AA61G00118, AA61G00130, AA61G00171,
AA61G00213, AA61G00229, AA61G00248, AA61G00286, AA61G00297, AA61G00352, AA61G00374, AA61G00389, AA61G00394, AA61G00403, AA61G00429, AA61G00433, AA61G00459, AA61G00468, AA61G00472, AA61G00504, AA61G00507, AA61G00534, AA61G00536, AA61G00538, AA61G00539, AA61G00560, AA61G00582, AA61G00583, AA61G00595,
AA61G00598, AA61G00635, AA61G00683, AA625G00002, AA62G00015, AA62G00018, AA62G00022, AA636G00001, AA63G00003, AA63G00020, AA63G00033, AA63G00044, AA63G00046, AA641G00001, AA64G00019, AA64G00020, AA65G00019, AA65G00028, AA65G00051, AA65G00081, AA65G00100, AA65G00146, AA65G00153, AA65G00159, AA65G00165,
AA65G00191, AA65G00234, AA65G00242, AA65G00282, AA65G00288, AA65G00296, AA65G00313, AA65G00325, AA65G00338, AA67G00020, AA68G00039, AA69G00012, AA69G00018, AA69G00027, AA6G00004, AA6G00015, AA6G00039, AA6G00050, AA6G00063, AA6G00129, AA6G00162, AA6G00172, AA6G00247, AA6G00255, AA6G00256,
AA6G00308, AA6G00320, AA70G00004, AA70G00009, AA70G00027, AA70G00030, AA710G00003, AA717G00001, AA71G00015, AA734G00001, AA742G00001, AA74G00002, AA74G00006, AA74G00007, AA74G00027, AA74G00031, AA74G00032, AA75G00037, AA75G00048, AA76G00004, AA76G00005, AA77G00037, AA78G00006, AA78G00037, AA79G00025,
AA79G00049, AA7G00005, AA7G00006, AA7G00014, AA7G00021, AA7G00039, AA7G00061, AA7G00085, AA7G00089, AA7G00090, AA7G00102, AA7G00115, AA7G00122, AA7G00138, AA814G00001, AA81G00051, AA87G00006, AA87G00028, AA87G00029, AA87G00091, AA87G00095, AA87G00187, AA87G00207, AA87G00226, AA87G00258,
AA87G00302, AA87G00307, AA87G00370, AA87G00374, AA87G00389, AA87G00392, AA87G00393, AA89G00004, AA89G00008, AA89G00016, AA89G00032, AA89G00034, AA89G00059, AA8G00008, AA8G00026, AA8G00038, AA8G00040, AA8G00052, AA8G00054, AA8G00066, AA8G00067, AA8G00074, AA8G00075, AA8G00086, AA8G00088,
AA8G00096, AA8G00111, AA8G00115, AA8G00159, AA8G00177, AA8G00194, AA8G00205, AA8G00219, AA8G00241, AA8G00310, AA8G00313, AA8G00315, AA8G00317, AA8G00321, AA8G00365, AA90G00033, AA90G00060, AA91G00011, AA93G00020, AA93G00027, AA93G00028, AA93G00030, AA93G00057, AA93G00072, AA93G00075,
AA93G00076, AA93G00099, AA93G00120, AA93G00123, AA93G00124, AA93G00134, AA93G00175, AA93G00199, AA93G00216, AA93G00223, AA93G00235, AA93G00252, AA93G00267, AA93G00278, AA94G00008, AA96G00021, AA96G00059, AA96G00065, AA96G00068, AA96G00085, AA96G00090, AA96G00108, AA96G00109, AA96G00110, AA96G00120,
AA96G00130, AA96G00154, AA97G00004, AA98G00011, AA98G00016, AA9G00063, AA9G00095, AA9G00161, AA9G00162, AA9G00166, AA9G00168, AA9G00180, AA9G00181, AA9G00194, AA9G00196, AA9G00197
